# Phytohormone action > abscisic acid > perception and signalling > signal transducer (KEG)

Organism: Capsicum annuum
Source: MapMan bin assignment (PLAZA 5.0)

Genes assigned to this bin (1):
- CAN.G1045.18

Identifier: 11.1.2.4
Parent bin: Phytohormone action > abscisic acid > perception and signalling
